A KEGG organism pathway
Organism: Mycoplasmopsis bovirhinis (Prokaryotes > Bacteria > Mycoplasmatota > Mycoplasmopsis)
Derived from the reference map by orthology, which does not show that the pathway is active here.
Only part of this genome's gene assignments is listed here.

[Genes]
CO229_02325: DNA helicase [K02314; EC 5.6.2.3]
CO229_02135: DNA polymerase III subunit alpha [K02337; EC 2.7.7.7]
CO229_00260: DNA polymerase [K02343; EC 2.7.7.7]
CO229_01535: Holliday junction branch migration protein RuvA [K03550]
CO229_01540: Holliday junction branch migration DNA helicase RuvB [K03551; EC 5.6.2.4]
recA (CO229_03390): recombination protein RecA [K03553]
recO (CO229_00920): DNA repair protein RecO (recombination protein O) [K03584]
CO229_03405: DNA polymerase III subunit alpha [K03763; EC 2.7.7.7]

This pathway is Homologous recombination - Mycoplasmopsis bovirhinis.
KEGG pathway mboh03440
Class: Genetic Information Processing > Replication and repair
